MapMan bin: Protein biosynthesis > organelle machinery > mitochondrial ribosome > large ribosomal subunit proteome
Species: Brassica oleracea
Database: MapMan bin assignment (PLAZA 5.0)
Identifier: 17.7.1.1
Parent bin: Protein biosynthesis > organelle machinery > mitochondrial ribosome
Child terms with annotated genes: Protein biosynthesis > organelle machinery > mitochondrial ribosome > large ribosomal subunit proteome > component mtRPL1 (1); Protein biosynthesis > organelle machinery > mitochondrial ribosome > large ribosomal subunit proteome > component mtRPL10 or psRPL10 (4); Protein biosynthesis > organelle machinery > mitochondrial ribosome > large ribosomal subunit proteome > component mtRPL11 (2); Protein biosynthesis > organelle machinery > mitochondrial ribosome > large ribosomal subunit proteome > component mtRPL14 (4); Protein biosynthesis > organelle machinery > mitochondrial ribosome > large ribosomal subunit proteome > component mtRPL15 (2); Protein biosynthesis > organelle machinery > mitochondrial ribosome > large ribosomal subunit proteome > component mtRPL16 (1); Protein biosynthesis > organelle machinery > mitochondrial ribosome > large ribosomal subunit proteome > component mtRPL17 (3); Protein biosynthesis > organelle machinery > mitochondrial ribosome > large ribosomal subunit proteome > component mtRPL18 (2); Protein biosynthesis > organelle machinery > mitochondrial ribosome > large ribosomal subunit proteome > component mtRPL19 (2); Protein biosynthesis > organelle machinery > mitochondrial ribosome > large ribosomal subunit proteome > component mtRPL20 (2); Protein biosynthesis > organelle machinery > mitochondrial ribosome > large ribosomal subunit proteome > component mtRPL2-N-terminal (3); Protein biosynthesis > organelle machinery > mitochondrial ribosome > large ribosomal subunit proteome > component mtRPL21 (3); Protein biosynthesis > organelle machinery > mitochondrial ribosome > large ribosomal subunit proteome > component mtRPL22 (3); Protein biosynthesis > organelle machinery > mitochondrial ribosome > large ribosomal subunit proteome > component mtRPL23 (2); Protein biosynthesis > organelle machinery > mitochondrial ribosome > large ribosomal subunit proteome > component mtRPL24 (2); Protein biosynthesis > organelle machinery > mitochondrial ribosome > large ribosomal subunit proteome > component mtRPL27 (3); Protein biosynthesis > organelle machinery > mitochondrial ribosome > large ribosomal subunit proteome > component mtRPL28 (2); Protein biosynthesis > organelle machinery > mitochondrial ribosome > large ribosomal subunit proteome > component mtRPL29 (3); Protein biosynthesis > organelle machinery > mitochondrial ribosome > large ribosomal subunit proteome > component mtRPL30 (2); Protein biosynthesis > organelle machinery > mitochondrial ribosome > large ribosomal subunit proteome > component mtRPL33 (3); Protein biosynthesis > organelle machinery > mitochondrial ribosome > large ribosomal subunit proteome > component mtRPL36 (2); Protein biosynthesis > organelle machinery > mitochondrial ribosome > large ribosomal subunit proteome > component mtRPL2-C-terminal (2); Protein biosynthesis > organelle machinery > mitochondrial ribosome > large ribosomal subunit proteome > component mtRPL3 (2); Protein biosynthesis > organelle machinery > mitochondrial ribosome > large ribosomal subunit proteome > component mtRPL4 (2); Protein biosynthesis > organelle machinery > mitochondrial ribosome > large ribosomal subunit proteome > component mtRPL5 (2); Protein biosynthesis > organelle machinery > mitochondrial ribosome > large ribosomal subunit proteome > component mtRPL6 (2); Protein biosynthesis > organelle machinery > mitochondrial ribosome > large ribosomal subunit proteome > component mtRPL7/L12 (6); Protein biosynthesis > organelle machinery > mitochondrial ribosome > large ribosomal subunit proteome > component mtRPL9 (2)

Protein biosynthesis > organelle machinery > mitochondrial ribosome > large ribosomal subunit proteome > component mtRPL1 (1):
BolC4t22027H

Protein biosynthesis > organelle machinery > mitochondrial ribosome > large ribosomal subunit proteome > component mtRPL10 or psRPL10 (4):
- BolC1t05226H
- BolC2t06562H
- BolC5t34212H
- BolC9t59202H

Protein biosynthesis > organelle machinery > mitochondrial ribosome > large ribosomal subunit proteome > component mtRPL11 (2):
- BolC7t46542H
- BolC7t46543H

Protein biosynthesis > organelle machinery > mitochondrial ribosome > large ribosomal subunit proteome > component mtRPL14 (4):
BolC4t27125H, BolC5t30301H, BolC7t43476H, BolC9t55706H

Protein biosynthesis > organelle machinery > mitochondrial ribosome > large ribosomal subunit proteome > component mtRPL15 (2):
BolC3t18410H, BolC9t53904H

Protein biosynthesis > organelle machinery > mitochondrial ribosome > large ribosomal subunit proteome > component mtRPL16 (1):
BolSC28t60316H

Protein biosynthesis > organelle machinery > mitochondrial ribosome > large ribosomal subunit proteome > component mtRPL17 (3):
- BolC3t13004H
- BolC9t53900H
- BolC3t13002H

Protein biosynthesis > organelle machinery > mitochondrial ribosome > large ribosomal subunit proteome > component mtRPL18 (2):
- BolC2t11896H
- BolC7t44642H

Protein biosynthesis > organelle machinery > mitochondrial ribosome > large ribosomal subunit proteome > component mtRPL19 (2):
- BolC3t13108H
- BolC9t59334H

Protein biosynthesis > organelle machinery > mitochondrial ribosome > large ribosomal subunit proteome > component mtRPL20 (2):
- BolC5t30215H
- BolC8t49379H

Protein biosynthesis > organelle machinery > mitochondrial ribosome > large ribosomal subunit proteome > component mtRPL2-N-terminal (3):
BolC4t23495H BolC9t55063H BolSC28t60347H

Protein biosynthesis > organelle machinery > mitochondrial ribosome > large ribosomal subunit proteome > component mtRPL21 (3):
- BolC7t46286H
- BolC3t21153H
- BolC1t00791H

Protein biosynthesis > organelle machinery > mitochondrial ribosome > large ribosomal subunit proteome > component mtRPL22 (3):
BolC2t12279H, BolC3t18692H, BolSC101t60211H

Protein biosynthesis > organelle machinery > mitochondrial ribosome > large ribosomal subunit proteome > component mtRPL23 (2):
BolC1t00090H, BolC7t46695H

Protein biosynthesis > organelle machinery > mitochondrial ribosome > large ribosomal subunit proteome > component mtRPL24 (2):
- BolC7t44929H
- BolC9t53681H

Protein biosynthesis > organelle machinery > mitochondrial ribosome > large ribosomal subunit proteome > component mtRPL27 (3):
BolC2t06693H, BolC3t13300H, BolC9t59031H

Protein biosynthesis > organelle machinery > mitochondrial ribosome > large ribosomal subunit proteome > component mtRPL28 (2):
- BolC1t00736H
- BolC3t21107H

Protein biosynthesis > organelle machinery > mitochondrial ribosome > large ribosomal subunit proteome > component mtRPL29 (3):
BolC3t13075H, BolC5t29353H, BolC8t52561H

Protein biosynthesis > organelle machinery > mitochondrial ribosome > large ribosomal subunit proteome > component mtRPL30 (2):
- BolC2t07739H
- BolC9t57441H

Protein biosynthesis > organelle machinery > mitochondrial ribosome > large ribosomal subunit proteome > component mtRPL33 (3):
BolC2t06915H, BolC3t13542H, BolC9t58641H

Protein biosynthesis > organelle machinery > mitochondrial ribosome > large ribosomal subunit proteome > component mtRPL36 (2):
BolC2t07023H BolC3t13621H

Protein biosynthesis > organelle machinery > mitochondrial ribosome > large ribosomal subunit proteome > component mtRPL2-C-terminal (2):
BolC3t15288H, BolC4t22126H

Protein biosynthesis > organelle machinery > mitochondrial ribosome > large ribosomal subunit proteome > component mtRPL3 (2):
BolC1t04639H, BolC5t33637H

Protein biosynthesis > organelle machinery > mitochondrial ribosome > large ribosomal subunit proteome > component mtRPL4 (2):
BolC7t40544H, BolC8t51793H

Protein biosynthesis > organelle machinery > mitochondrial ribosome > large ribosomal subunit proteome > component mtRPL5 (2):
- BolSC28t60372H
- BolSC28t60317H

Protein biosynthesis > organelle machinery > mitochondrial ribosome > large ribosomal subunit proteome > component mtRPL6 (2):
BolC3t18178H BolC7t40841H

Protein biosynthesis > organelle machinery > mitochondrial ribosome > large ribosomal subunit proteome > component mtRPL7/L12 (6):
BolC7t46594H, BolC7t46669H, BolC1t00148H, BolC5t34781H, BolC6t38745H, BolC3t20167H

Protein biosynthesis > organelle machinery > mitochondrial ribosome > large ribosomal subunit proteome > component mtRPL9 (2):
BolC2t08015H, BolC9t57154H
